Glycolate biosynthesis in Fluviicoccus keumensis

Class: Organic acid metabolism. Proteins placed by automatic annotation (unreviewed entries).

Sub-pathway: glycolate from 2-phosphoglycolate
Step 1 of 1: phosphoglycolate phosphatase (EC 3.1.3.18). Genes: EV700_0317 (A0A4V2G659)
  2-phosphoglycolate + H2O = glycolate + phosphate [RHEA:14369]
